A KEGG organism pathway
Organism: Thermosipho ferrireducens (Prokaryotes > Bacteria > Thermotogota > Thermosipho)
The steps and any description are KEGG's general ones. This genome's genes are matched to them by orthology.

[Genes]
- mutS (JYK00_02150): DNA mismatch repair protein MutS [K03555]
- JYK00_06020: DNA mismatch repair protein MutS [K07456]
- JYK00_09690: endonuclease MutS2 [K07456]
- mutL (JYK00_04760): DNA mismatch repair endonuclease MutL [K03572]
- JYK00_02630: ATP-dependent helicase [K03657; EC 5.6.2.4]
- JYK00_02735: PD-(D/E)XK nuclease family protein [K03657; EC 5.6.2.4]
- xseA (JYK00_09670): exodeoxyribonuclease VII large subunit [K03601; EC 3.1.11.6]
- recJ (JYK00_05360): single-stranded-DNA-specific exonuclease RecJ [K07462; EC 3.1.-.-]
- ssb (JYK00_02280): single-stranded DNA-binding protein [K03111]
- JYK00_08420: DNA polymerase III subunit alpha [K02337; EC 2.7.7.7]
- JYK00_05165: PolC-type DNA polymerase III [K03763; EC 2.7.7.7]
- dnaN (JYK00_00670): DNA polymerase III subunit beta [K02338; EC 2.7.7.7]
- dnaX (JYK00_06575): DNA polymerase III subunit gamma/tau [K02343; EC 2.7.7.7]
- JYK00_00945: hypothetical protein [K02340; EC 2.7.7.7]
- JYK00_09585: hypothetical protein [K02341; EC 2.7.7.7]
- JYK00_01610: 3'-5' exonuclease [K02342; EC 2.7.7.7]
- ligA (JYK00_00245): NAD-dependent DNA ligase LigA [K01972; EC 6.5.1.2]

The pathway described above: Mismatch repair - Thermosipho ferrireducens
KEGG pathway tfe03430
Class: Genetic Information Processing > Replication and repair
